Organism: Rhodopirellula bahusiensis. Proteins placed by automatic annotation (unreviewed entries).

Sub-pathway: 7,8-diaminononanoate from 8-amino-7-oxononanoate (SAM route)
Step 1 of 1: adenosylmethionine--8-amino-7-oxononanoate transaminase (EC 2.6.1.62). Genes: bioA (CEE69_17080, A0A2G1W4R7)
  (8S)-8-amino-7-oxononanoate + S-adenosyl-L-methionine = S-adenosyl-4-methylsulfanyl-2-oxobutanoate + (7R,8S)-7,8-diammoniononanoate [RHEA:16861]

Sub-pathway: biotin from 7,8-diaminononanoate
Step 1 of 2: dethiobiotin synthase (EC 6.3.3.3). Genes: bioD (CEE69_08780, A0A2G1W9I4)
  (7R,8S)-7,8-diammoniononanoate + CO2 + ATP = (4R,5S)-dethiobiotin + ADP + phosphate + 3 H(+) [RHEA:15805]
  (7R,8S)-8-amino-7-(carboxyamino)nonanoate + ATP = (4R,5S)-dethiobiotin + ADP + phosphate + H(+) [RHEA:63684]
Step 2 of 2: biotin synthase (EC 2.8.1.6). Genes: bioB (CEE69_23735, A0A2G1W296)
  (4R,5S)-dethiobiotin + (sulfur carrier)-SH + 2 reduced [2Fe-2S]-[ferredoxin] + 2 S-adenosyl-L-methionine = (sulfur carrier)-H + biotin + 2 5'-deoxyadenosine + 2 L-methionine + 2 oxidized [2Fe-2S]-[ferredoxin] [RHEA:22060]

Pathway: biotin biosynthesis (cofactor biosynthesis) in Rhodopirellula bahusiensis.
